A KEGG organism pathway
Organism: Mannheimia succiniciproducens (Prokaryotes > Bacteria > other Gammaproteobacteria > Basfia)
The steps and any description are KEGG's general ones. This genome's genes are matched to them by orthology.

Reactions
Phenylpyruvate <=> L-Phenylalanine. L-Phenylalanine + 2-Oxoglutarate <=> Phenylpyruvate + L-Glutamate (R00694, EC 2.6.1.1, 2.6.1.9). Catalysed by aspartate aminotransferase: tyrB (MS1031); histidinol-phosphate aminotransferase: hisC (MS1574), hisC (MS1891).

This pathway is Phenylalanine metabolism - Mannheimia succiniciproducens.
KEGG pathway msu00360
Class: Metabolism > Amino acid metabolism
